Phosphatidylcholine biosynthesis in Ananas comosus

Class: Phospholipid metabolism. Proteins placed by automatic annotation (unreviewed entries).

Other members. Genes: LOC109725775 (A0A199VAT4), LOC109719883 (A0A6P5G109)
